Ligases: forming carbon-sulfur bonds (EC 6.2) in the metabolic network seed_Seed85962_1 of Helicobacter pylori (strain ATCC 700392 / 26695) (Campylobacter pylori)

- O-Succinylbenzoate:CoA ligase (AMP-forming) (rxn02831): 2-succinylbenzoate + CoA + ATP => diphosphate + AMP + 2-succinylbenzoyl-CoA [cytoplasm]. EC 6.2.1.26
- Succinate:CoA ligase (ADP-forming) (rxn00285): succinyl-CoA + ADP + phosphate <=> CoA + ATP + succinate [cytoplasm]. EC 6.2.1.5
- Propionyladenylate:CoA propionyltransferase (rxn00675): CoA + propanoyl-AMP(1-) => propanoyl-CoA + AMP + H(+) [cytoplasm]. Genes: peg.1032. EC 6.2.1.1, 6.2.1.17
- ATP:propanoate adenylyltransferase (rxn00986): diphosphate + propanoyl-AMP(1-) => propanoate + ATP + H(+) [cytoplasm]. Genes: peg.1032. EC 6.2.1.1, 6.2.1.17
- Propanoate:CoA ligase (ADP-forming) (rxn00669): propanoate + CoA + ATP <=> propanoyl-CoA + ADP + phosphate [cytoplasm]. Genes: peg.1032. EC 6.2.1.13
- Acetate:CoA ligase (AMP-forming) (rxn00175): acetyl-CoA + diphosphate + AMP <=> CoA + ATP + acetate [cytoplasm]. Genes: peg.1032. EC 6.2.1.1
